Organism: Pseudodesulfovibrio profundus. Proteins placed by automatic annotation (unreviewed entries).

Sub-pathway: ADP-L-glycero-beta-D-manno-heptose from D-glycero-beta-D-manno-heptose 7-phosphate
Step 4 of 4: ADP-glyceromanno-heptose 6-epimerase (EC 5.1.3.20). Genes: hldD (DPRO_2581, A0A2C8FAG5)
  ADP-D-glycero-beta-D-manno-heptose = ADP-L-glycero-beta-D-manno-heptose [RHEA:17577]

Pathway: ADP-L-glycero-beta-D-manno-heptose biosynthesis (nucleotide-sugar biosynthesis) in Pseudodesulfovibrio profundus.
